Cell cycle organisation > cytokinesis > phragmoplast disassembly > NACK-PQR signalling pathway > MAPKK-kinase (NPK/ANP)
Prasinoderma coloniale, MapMan bin assignment (PLAZA 5.0)

Identifier: 13.4.4.1.2
Parent bin: Cell cycle organisation > cytokinesis > phragmoplast disassembly > NACK-PQR signalling pathway

Genes assigned to this bin (1):
- PRCOL_00003172
